Organism: Croceicoccus marinus. Proteins placed by automatic annotation (unreviewed entries).

Sub-pathway: L-threonine from L-aspartate
Step 1 of 5: aspartate kinase (EC 2.7.2.4). Genes: A9D14_00025 (A0A1Z1F7Y4)
  L-aspartate + ATP = 4-phospho-L-aspartate + ADP [RHEA:23776]
Step 2 of 5: aspartate-semialdehyde dehydrogenase (EC 1.2.1.11). Genes: asd (A9D14_10255, A0A1Z1FCS6)
  L-aspartate 4-semialdehyde + phosphate + NADP(+) = 4-phospho-L-aspartate + NADPH + H(+) [RHEA:24284]
Step 4 of 5: homoserine kinase (EC 2.7.1.39). Genes: thrB (A9D14_10630, A0A1Z1FCW3)
  L-homoserine + ATP = O-phospho-L-homoserine + ADP + H(+) [RHEA:13985]
Step 5 of 5: threonine synthase (EC 4.2.3.1). Genes: A9D14_09015 (A0A1Z1FBV8)
  O-phospho-L-homoserine + H2O = L-threonine + phosphate [RHEA:10840]

Not placed at a step:
Other members. Genes: A9D14_00335 (A0A1Z1F7X5)

Pathway: L-threonine biosynthesis (amino-acid biosynthesis) in Croceicoccus marinus.
